Pathway: Phenylalanine, tyrosine and tryptophan biosynthesis - Achromobacter deleyi
KEGG pathway ady00400
Organism: Achromobacter deleyi (Prokaryotes > Bacteria > Betaproteobacteria > Achromobacter)
Projected from a reference pathway through KEGG orthologs, so not all of it need apply to this organism.
Class: Metabolism > Amino acid metabolism

Shikimate pathway, phosphoenolpyruvate + erythrose-4P => chorismate (module M00022, complete in this genome)
Step 1: Phosphoenolpyruvate + D-Erythrose 4-phosphate => 2-Dehydro-3-deoxy-D-arabino-heptonate 7-phosphate. Phosphoenolpyruvate + D-Erythrose 4-phosphate + H2O <=> 2-Dehydro-3-deoxy-D-arabino-heptonate 7-phosphate + Orthophosphate (R01826, EC 2.5.1.54). Catalysed by 3-deoxy-7-phosphoheptulonate synthase: HLG70_06600, aroG (HLG70_13560).
Step 2: 2-Dehydro-3-deoxy-D-arabino-heptonate 7-phosphate => 3-Dehydroquinate. 2-Dehydro-3-deoxy-D-arabino-heptonate 7-phosphate <=> 3-Dehydroquinate + Orthophosphate (R03083, EC 4.2.3.4). Catalysed by 3-dehydroquinate synthase: aroB (HLG70_22265).
Step 3: 3-Dehydroquinate <=> 3-Dehydroshikimate. 3-Dehydroquinate <=> 3-Dehydroshikimate + H2O (R03084, EC 4.2.1.10). Catalysed by 3-dehydroquinate dehydratase II: aroQ (HLG70_18975), HLG70_09540.
Step 4: 3-Dehydroshikimate <=> Shikimate. Shikimate + NADP+ <=> 3-Dehydroshikimate + NADPH + H+ (R02413, EC 1.1.1.25). Catalysed by shikimate dehydrogenase: aroE (HLG70_19030).
Step 5: Shikimate => Shikimate 3-phosphate. ATP + Shikimate <=> ADP + Shikimate 3-phosphate (R02412, EC 2.7.1.71). Catalysed by shikimate kinase: HLG70_22260.
Step 6: Shikimate 3-phosphate <=> 5-O-(1-Carboxyvinyl)-3-phosphoshikimate. Phosphoenolpyruvate + Shikimate 3-phosphate <=> Orthophosphate + 5-O-(1-Carboxyvinyl)-3-phosphoshikimate (R03460, EC 2.5.1.19). Catalysed by 3-phosphoshikimate 1-carboxyvinyltransferase: aroA (HLG70_14395).
Step 7: 5-O-(1-Carboxyvinyl)-3-phosphoshikimate => Chorismate. 5-O-(1-Carboxyvinyl)-3-phosphoshikimate <=> Chorismate + Orthophosphate (R01714, EC 4.2.3.5). Catalysed by chorismate synthase: aroC (HLG70_12325).

Tryptophan biosynthesis, chorismate => tryptophan (module M00023, complete in this genome)
Step 1: Chorismate => Anthranilate. Chorismate + Ammonia <=> Anthranilate + Pyruvate + H2O (R00985, EC 4.1.3.27). Catalysed by anthranilate synthase component I: HLG70_19980; anthranilate synthase component II: HLG70_19985. Alternatively: Chorismate + L-Glutamine <=> Anthranilate + Pyruvate + L-Glutamate (R00986, EC 4.1.3.27). Catalysed by anthranilate synthase component I: HLG70_19980; anthranilate synthase component II: HLG70_19985.
Step 2: Anthranilate <=> N-(5-Phospho-D-ribosyl)anthranilate. N-(5-Phospho-D-ribosyl)anthranilate + Diphosphate <=> Anthranilate + 5-Phospho-alpha-D-ribose 1-diphosphate (R01073, EC 2.4.2.18). Catalysed by anthranilate phosphoribosyltransferase: trpD (HLG70_19990).
Step 3: N-(5-Phospho-D-ribosyl)anthranilate <=> 1-(2-Carboxyphenylamino)-1-deoxy-D-ribulose 5-phosphate (R03509, EC 5.3.1.24). Catalysed by phosphoribosylanthranilate isomerase: HLG70_12240.
Step 4: 1-(2-Carboxyphenylamino)-1-deoxy-D-ribulose 5-phosphate <=> Indoleglycerol phosphate. 1-(2-Carboxyphenylamino)-1-deoxy-D-ribulose 5-phosphate <=> Indoleglycerol phosphate + CO2 + H2O (R03508, EC 4.1.1.48). Catalysed by indole-3-glycerol phosphate synthase: trpC (HLG70_19995).
Step 5: Indoleglycerol phosphate <=> L-Tryptophan. L-Serine + Indoleglycerol phosphate <=> L-Tryptophan + D-Glyceraldehyde 3-phosphate + H2O (R02722, EC 4.2.1.20). Catalysed by tryptophan synthase alpha chain: trpA (HLG70_15225); tryptophan synthase beta chain: trpB (HLG70_15230).

Phenylalanine biosynthesis, chorismate => phenylpyruvate => phenylalanine (module M00024, complete in this genome)
Step 1: Chorismate <=> Prephenate (R01715, EC 5.4.99.5). Catalysed by chorismate mutase / prephenate dehydratase: pheA (HLG70_14410).
Step 2: Prephenate => Phenylpyruvate. Prephenate <=> Phenylpyruvate + H2O + CO2 (R01373, EC 4.2.1.51). Catalysed by chorismate mutase / prephenate dehydratase: pheA.
Step 3: Phenylpyruvate <=> L-Phenylalanine. L-Phenylalanine + 2-Oxoglutarate <=> Phenylpyruvate + L-Glutamate (R00694, EC 2.6.1.1, 2.6.1.57, 2.6.1.9). Catalysed by aspartate aminotransferase: HLG70_24505, HLG70_08410; histidinol-phosphate aminotransferase: HLG70_20840, HLG70_12545, HLG70_14405; aromatic-amino-acid transaminase: HLG70_03790.

Tyrosine biosynthesis, chorismate => HPP => tyrosine (module M00025, complete in this genome)
Step 1: Chorismate <=> Prephenate. Reaction R01715 (pheA), as in step 1 of module M00024.
Step 2: Prephenate <=> 3-(4-Hydroxyphenyl)pyruvate. Prephenate + NAD+ <=> 3-(4-Hydroxyphenyl)pyruvate + CO2 + NADH + H+ (R01728, EC 1.3.1.12). Catalysed by prephenate dehydrogenase: HLG70_14400.
Step 3: 3-(4-Hydroxyphenyl)pyruvate <=> L-Tyrosine. L-Tyrosine + 2-Oxoglutarate <=> 3-(4-Hydroxyphenyl)pyruvate + L-Glutamate (R00734, EC 2.6.1.1, 2.6.1.57, 2.6.1.9). Catalysed by aspartate aminotransferase: HLG70_24505, HLG70_08410; histidinol-phosphate aminotransferase: HLG70_20840, HLG70_12545, HLG70_14405; aromatic-amino-acid transaminase: HLG70_03790.

Further reactions
Prephenate => L-Arogenate. Oxaloacetate + L-Arogenate <=> L-Aspartate + Prephenate (R01731, EC 2.6.1.57). Catalysed by aromatic-amino-acid transaminase: HLG70_03790.
L-Arogenate => L-Phenylalanine. L-Arogenate <=> L-Phenylalanine + H2O + CO2 (R00691, EC 4.2.1.51). Catalysed by chorismate mutase / prephenate dehydratase: pheA.
Indoleglycerol phosphate <=> Indole. Indoleglycerol phosphate <=> Indole + D-Glyceraldehyde 3-phosphate (R02340, EC 4.2.1.20). Catalysed by tryptophan synthase alpha chain: trpA; tryptophan synthase beta chain: trpB.
Indole => L-Tryptophan. L-Serine + Indole <=> L-Tryptophan + H2O (R00674, EC 4.2.1.20). Catalysed by tryptophan synthase alpha chain: trpA; tryptophan synthase beta chain: trpB.

Modules complete in this genome
Shikimate pathway, phosphoenolpyruvate + erythrose-4P => chorismate (M00022)
Tryptophan biosynthesis, chorismate => tryptophan (M00023)
Phenylalanine biosynthesis, chorismate => phenylpyruvate => phenylalanine (M00024)
Tyrosine biosynthesis, chorismate => HPP => tyrosine (M00025)
